# cyclic hematopoiesis

Organism: Mus musculus
Source: Rat Genome Database disease ontology annotations
Evidence codes: ISO sequence orthology

A rare disease characterized by regular 21-day cyclic fluctuations in the number of blood neutrophils, monocytes, eosinophils, lymphocytes, platelets, and reticulocytes. The recurrent severe neutropenia causes patients to experience periodic symptoms of fever, malaise, mucosal ulcers, and, rarely, life-threatening infections. (OMIM)

Genes annotated directly (3):
- Ap3b1 (adaptor-related protein complex 3, beta 1 subunit): ISO from OMIA PMID:1013155
- Cpt2 (carnitine palmitoyltransferase 2): ISO from ClinVar PMID:10090476
- Elane (elastase, neutrophil expressed): ISO from CTD; ISO from OMIM; ISO from ClinVar PMID:10581030; 1 more

Identifier: DOID:5339
Synonyms: cyclic agranulocytosis; cyclical neutropenia; cyclic leucopenia; cyclic neutropenia; periodic neutropenia
Parent terms: is a neutropenia
